7,8-dihydroneopterin triphosphate biosynthesis in Collimonas arenae

Class: Cofactor biosynthesis. Proteins placed by automatic annotation (unreviewed entries).

Sub-pathway: 7,8-dihydroneopterin triphosphate from GTP
Step 1 of 1: GTP cyclohydrolase I (EC 3.5.4.16). Genes: folE2 (LT85_0812, A0A0A1FAS4), folE (LT85_1289, A0A0A1FC62), folE2 (CAter282_0700, A0A127PLE8), folE (CAter282_1198, A0A127QG07)
  GTP + H2O = 7,8-dihydroneopterin 3'-triphosphate + formate + H(+) [RHEA:17473]
